XMP biosynthesis via de novo pathway in Pneumocystis murina B123

Class: Purine metabolism. Proteins placed by automatic annotation (unreviewed entries).

Sub-pathway: XMP from IMP
Step 1 of 1: IMP dehydrogenase (EC 1.1.1.205). Genes: PNEG_02442 (M7NKD5)
  IMP + NAD(+) + H2O = XMP + NADH + H(+) [RHEA:11708]
